Gut microbiome atlas model msp_1146: Streptomycin biosynthesis
Organism: unclassified Clostridiales 1 (metagenomic species pangenome msp_1146)
3 reactions.
The model file names no subsystems; reactions are grouped by the subsystem or pathway that their identifiers have in BiGG, VMH, KEGG or MetaCyc, so a group may be only a fragment of its pathway.

- ATP + D-Glucose → ADP + D-glucose-6-phosphate in the cytosol. ATP:D-glucose 6-phosphotransferase (EC 2.7.1.1, 2.7.1.2), no gene assigned.
- NADH + H+ + 2-Inosose → NAD + L-Inositol in the cytosol. myo-Inositol:NAD+ 2-oxidoreductase (EC 1.1.1.18), no gene assigned.
- H2O + Inositol 3-phosphate → Phosphate + H+ + L-Inositol in the cytosol. 1D-myo-Inositol 3-phosphate phosphahydrolase (EC 3.1.3.25), no gene assigned.